Pathway: Sulfur relay system - Petrocella atlantisensis
KEGG pathway cbar04122
Organism: Petrocella atlantisensis (Prokaryotes > Bacteria > Clostridia > Petrocella)
Projected from a reference pathway through KEGG orthologs, so not all of it need apply to this organism.
Class: Genetic Information Processing > Folding, sorting and degradation

Interactions and regulation (reference wiring, genes placed by orthology)
  iscSA/iscS activates PATL70BA_1067 [TST]/PATL70BA_3174 [TST].
  iscSA/iscS activates PATL70BA_0748 [moeB].
  iscSA/iscS activates trmG.

Genes
  mnmA (PATL70BA_3130): tRNA-specific 2-thiouridylase [K00566; EC 2.8.1.13]
  PATL70BA_1067: Sulfurtransferase [K01011; EC 2.8.1.1, 2.8.1.2]
  PATL70BA_3174: Sulfurtransferase [K01011; EC 2.8.1.1, 2.8.1.2]
  trmG (PATL70BA_3419): persulfide ATP pyrophosphatase involved in tRNA modification [K03151; EC 2.8.1.4]
  moaC (PATL70BA_0753): molybdenum cofactor biosynthesis protein C [K03637; EC 4.6.1.17]
  moaA (PATL70BA_0754): GTP 3',8-cyclase [K03639; EC 4.1.99.22]
  iscSA (PATL70BA_3128): cysteine desulfurase involved in U34 tRNA thiolation [K04487; EC 2.8.1.7]
  iscS (PATL70BA_3418): Cysteine desulfurase IscS [K04487; EC 2.8.1.7]
  PATL70BA_0748: Molybdopterin biosynthesis protein MoeB [K21029; EC 2.7.7.80]
